MapMan bin: Redox homeostasis > tocopherol biosynthesis > tyrosine aminotransferase
Species: Avicennia marina
Database: MapMan bin assignment (PLAZA 5.0)
Identifier: 10.6.1
Parent bin: Redox homeostasis > tocopherol biosynthesis

Genes assigned to this bin (1):
- MSTRG.6818
